Chlorocyclohexane and chlorobenzene degradation - Nordella sp. HKS 07
KEGG pathway noh00361
Organism: Nordella sp. HKS 07 (Prokaryotes > Bacteria > Alphaproteobacteria > Nordella)
Genes are placed on KEGG's reference pathway by orthology. The organism may not use every step.
Class: Metabolism > Xenobiotics biodegradation and metabolism

## Reactions
2-Chloromaleylacetate => 2-Maleylacetate. 2-Chloromaleylacetate + NADH <=> 2-Maleylacetate + NAD+ + Cl- (R05355, EC 1.3.1.32). Catalysed by maleylacetate reductase: G5V57_02760.
2,5-Dichloro-carboxymethylenebut-2-en-4-olide => 2,5-Dichloro-4-oxohex-2-enedioate. 2,5-Dichloro-carboxymethylenebut-2-en-4-olide + H2O <=> 2,5-Dichloro-4-oxohex-2-enedioate (R06835, EC 3.1.1.45). Catalysed by carboxymethylenebutenolidase: G5V57_14825, G5V57_17320, G5V57_28660.
2,5-Dichloro-4-oxohex-2-enedioate => 2-Chloro-3-oxoadipate. 2,5-Dichloro-4-oxohex-2-enedioate + 2 NADH + 2 H+ <=> 2-Chloro-3-oxoadipate + Hydrochloric acid + 2 NAD+ (R06848, EC 1.3.1.32). Catalysed by maleylacetate reductase: G5V57_02760.
Chloroacetic acid => Glycolate. Chloroacetic acid + H2O <=> Glycolate + Hydrochloric acid (R05287, EC 3.8.1.2, 3.8.1.3). Catalysed by 2-haloacid dehalogenase: G5V57_04120, G5V57_24585, G5V57_29565, G5V57_29645; haloacetate dehalogenase: G5V57_21845.
cis-2-Chloro-4-carboxymethylenebut-2-en-1,4-olide => 2-Chloromaleylacetate. cis-2-Chloro-4-carboxymethylenebut-2-en-1,4-olide + H2O <=> 2-Chloromaleylacetate (R05511, EC 3.1.1.45). Catalysed by carboxymethylenebutenolidase: G5V57_14825, G5V57_17320, G5V57_28660.
trans-4-Carboxymethylenebut-2-en-4-olide => 2-Maleylacetate. trans-4-Carboxymethylenebut-2-en-4-olide + H2O <=> 2-Maleylacetate (R06838, EC 3.1.1.45). Catalysed by carboxymethylenebutenolidase: G5V57_14825, G5V57_17320, G5V57_28660.
4-Chlorocatechol => 3-Chloro-cis,cis-muconate. 4-Chlorocatechol + Oxygen <=> 3-Chloro-cis,cis-muconate (R04258, EC 1.13.11.1). Catalysed by catechol 1,2-dioxygenase: catA (G5V57_09060).
cis-4-Carboxymethylenebut-2-en-4-olide => 2-Maleylacetate. cis-4-Carboxymethylenebut-2-en-4-olide + H2O <=> 2-Maleylacetate (R03893, EC 3.1.1.45). Catalysed by carboxymethylenebutenolidase: G5V57_14825, G5V57_17320, G5V57_28660.
Protoanemonin => cis-Acetylacrylate. Protoanemonin + H2O <=> cis-Acetylacrylate (R05510, EC 3.1.1.45). Catalysed by carboxymethylenebutenolidase: G5V57_14825, G5V57_17320, G5V57_28660.
4-Chlorocatechol => 5-Chloro-2-hydroxymuconic semialdehyde. 4-Chlorocatechol + Oxygen <=> 5-Chloro-2-hydroxymuconic semialdehyde (R05406, EC 1.13.11.2). Catalysed by catechol 2,3-dioxygenase: G5V57_05625.
Tetrachlorocatechol => Tetrachloro-cis,cis-muconate. Tetrachlorocatechol + Oxygen <=> Tetrachloro-cis,cis-muconate (R09134, EC 1.13.11.1). Catalysed by catechol 1,2-dioxygenase: catA.
2,3,5-Trichlorodienelactone => 2,3,5-Trichloromaleylacetate. 2,3,5-Trichlorodienelactone + H2O <=> 2,3,5-Trichloromaleylacetate (R09136, EC 3.1.1.45). Catalysed by carboxymethylenebutenolidase: G5V57_14825, G5V57_17320, G5V57_28660.
2,3,5-Trichloromaleylacetate => 2,4-Dichloro-3-oxoadipate. 2,3,5-Trichloromaleylacetate + 2 NADH + 2 H+ <=> 2,4-Dichloro-3-oxoadipate + 2 NAD+ + Hydrochloric acid (R09137, EC 1.3.1.32). Catalysed by maleylacetate reductase: G5V57_02760.
2,3,5-Trichloromaleylacetate => 2,4-Dichloro-3-oxoadipate. 2,3,5-Trichloromaleylacetate + 2 NADPH + 2 H+ <=> 2,4-Dichloro-3-oxoadipate + 2 NADP+ + Hydrochloric acid (R09138, EC 1.3.1.32). Catalysed by maleylacetate reductase: G5V57_02760.
